# A6J369
Organism: Rattus norvegicus (translated from human by orthology)
Identifier: A6J369

Regulation collected from pathway and interaction resources:
A6J369 acts on A6J369 [CellChatDB; PMID 32694982, 35253643]